Organism: Canis lupus familiaris

Ligands in cell-cell communication lists:
- LUM: listed by ConnectomeDB2025; inferred from the human pair; PMID 25304424
- TIMP2 (Metalloproteinase inhibitor 2): listed by ConnectomeDB2025; inferred from the human pair; PMID 18055817

Receptor: MMP14